EMBL GEMs Alkaliflexus imshenetskii DSM 15055 Z 7010: Transport, Outer Membrane Porin
Organism: Alkaliflexus imshenetskii DSM 15055 Z 7010
64 reactions and 4 genes.
The model file names no subsystems; reactions are grouped by the subsystem or pathway that their identifiers have in BiGG, VMH, KEGG or MetaCyc, so a group may be only a fragment of its pathway.

1. 3 hydroxyphenylacetic acid transport via diffusion extracellular to periplasm (3hoxpactex)
   3 Hydroxyphenylacetic acid [extracellular space] ⇌ 3 Hydroxyphenylacetic acid [periplasm]
   Genes: WP_026475540.1

2. 5-Dehydro-D-gluconate transport via diffusion (extracellular to periplasm) (5DGLCNtex)
   5-Dehydro-D-gluconate [extracellular space] ⇌ 5-Dehydro-D-gluconate [periplasm]

3. Acetate transport via diffusion (extracellular to periplasm) (ACtex)
   Acetate [extracellular space] ⇌ Acetate [periplasm]
   Genes: WP_026474698.1 or WP_026475659.1

4. Adenine transport via diffusion (extracellular to periplasm) (ADEtex)
   Adenine [extracellular space] ⇌ Adenine [periplasm]

5. D-alanyl-D-alanine (DalaDala) transport via diffusion (extracellular to periplasm) (ALAALAtex)
   D-Alanyl-D-alanine [extracellular space] ⇌ D-Alanyl-D-alanine [periplasm]

6. GlcNAc-anhMurNAc transport via diffusion (extracellular to periplasm) (ANHGMtex)
   N-Acetyl-D-glucosamine(anhydrous)N-Acetylmuramic acid [extracellular space] ⇌ N-Acetyl-D-glucosamine(anhydrous)N-Acetylmuramic acid [periplasm]

7. L-asparagine transport via diffusion (extracellular to periplasm) (ASNtex)
   L-Asparagine [extracellular space] ⇌ L-Asparagine [periplasm]

8. L-aspartate transport via diffusion (extracellular to periplasm) (ASPtex)
   L-Aspartate [extracellular space] ⇌ L-Aspartate [periplasm]

9. Butyrate transport via diffusion (extracellular to periplasm) (BUTtex)
   Butyrate (n-C4:0) [extracellular space] ⇌ Butyrate (n-C4:0) [periplasm]
   Genes: WP_026474698.1 or WP_026475659.1

10. Calcium (Ca+2) transport via diffusion (extracellular to periplasm) (CA2tex), EC 3.6.3.8
   Calcium [extracellular space] ⇌ Calcium [periplasm]
   Genes: WP_026474698.1 or WP_026475659.1

11. Cadmium (Cd+2) transport via diffusion (extracellular to periplasm) (CD2tex)
   Cadmium [extracellular space] ⇌ Cadmium [periplasm]
   Genes: WP_026474698.1 or WP_026475659.1

12. Cellobiose transport transport via diffusion extracellular to periplasm (CLBtex)
   Cellobiose [extracellular space] ⇌ Cellobiose [periplasm]
   Genes: WP_026475540.1

13. Cellobiose transport via permease (CLBtpp)
   Cellobiose [periplasm] → Cellobiose [cytosol]

14. Chloride (Cl-1) transport via diffusion (extracellular to periplasm) (CLtex)
   Chloride [extracellular space] ⇌ Chloride [periplasm]
   Genes: WP_026474698.1 or WP_026475659.1

15. CO2 transport via diffusion (extracellular to periplasm) (CO2tex)
   CO2 [extracellular space] ⇌ CO2 [periplasm]
   Genes: WP_026474698.1 or WP_026475659.1

16. Cobalt (Co+2) transport via diffusion (extracellular to periplasm) (COBALT2tex)
   Co2+ [extracellular space] ⇌ Co2+ [periplasm]
   Genes: WP_026474698.1 or WP_026475659.1

17. Copper (Cu+2) transport via diffusion (extracellular to periplasm) (CU2tex)
   Cu2+ [extracellular space] ⇌ Cu2+ [periplasm]
   Genes: WP_026474698.1 or WP_026475659.1

18. L-cysteine transport via diffusion (extracellular to periplasm) (CYStex)
   L-Cysteine [extracellular space] ⇌ L-Cysteine [periplasm]

19. D-arabinose transport via diffusion (extracellular to periplasm) (DARBtex)
   D Arabinose [extracellular space] ⇌ D Arabinose [periplasm]
   Genes: WP_026475540.1

20. Decanoate transport via diffusion (extracellular to periplasm) (DCAtex)
   Decanoate (n-C10:0) [extracellular space] ⇌ Decanoate (n-C10:0) [periplasm]

21. Deoxyribose transport via diffusion extracellular to periplasm (DRIBtex)
   Deoxyribose [extracellular space] ⇌ Deoxyribose [periplasm]

22. Ethanol transport via diffusion (extracellular to periplasm) (ETOHtex)
   Ethanol [extracellular space] ⇌ Ethanol [periplasm]
   Genes: WP_026474698.1 or WP_026475659.1

23. Iron (II) transport via diffusion (extracellular to periplasm) (FE2tex)
   Fe2+ [extracellular space] ⇌ Fe2+ [periplasm]
   Genes: WP_026474698.1 or WP_026475659.1

24. Iron (III) transport via diffusion (extracellular to periplasm) (FE3tex)
   Fe3+ [extracellular space] ⇌ Fe3+ [periplasm]
   Genes: WP_026474698.1 or WP_026475659.1

25. Formate transport via diffusion (extracellular to periplasm) (FORtex)
   Formate [extracellular space] ⇌ Formate [periplasm]
   Genes: WP_026474698.1 or WP_026475659.1

26. D-fructose transport via diffusion (extracellular to periplasm) (FRUtex)
   D-Fructose [extracellular space] ⇌ D-Fructose [periplasm]

27. L-fucose transport via diffusion (extracellular to periplasm) (FUCtex)
   L-Fucose [extracellular space] ⇌ L-Fucose [periplasm]

28. Glycerophoglycerol transport via diffusion (extracellular to periplasm) (G3PGtex)
   Glycerophosphoglycerol [extracellular space] ⇌ Glycerophosphoglycerol [periplasm]

29. D-galactose transport via diffusion (extracellular to periplasm) (GALtex)
   D-Galactose [extracellular space] ⇌ D-Galactose [periplasm]

30. D-galacturonate transport via diffusion (extracellular to periplasm) (GALURtex)
   D-Galacturonate [extracellular space] ⇌ D-Galacturonate [periplasm]
   Genes: WP_026474698.1 or WP_026475659.1

31. D-glucuronat transport via diffusion (extracellular to periplasm) (GLCURtex)
   D-Glucuronate [extracellular space] ⇌ D-Glucuronate [periplasm]
   Genes: WP_026474698.1 or WP_026475659.1

32. L-glutamine transport via diffusion (extracellular to periplasm) (GLNtex)
   L-Glutamine [extracellular space] ⇌ L-Glutamine [periplasm]

33. Glycerol transport via diffusion (extracellular to periplasm) (GLYCtex)
   Glycerol [extracellular space] ⇌ Glycerol [periplasm]
   Genes: WP_026474698.1 or WP_026475659.1

34. H2O transport via diffusion (extracellular to periplasm) (H2Otex)
   H2O [extracellular space] ⇌ H2O [periplasm]
   Genes: WP_026474698.1 or WP_026474746.1 or WP_026475659.1 (can also be spontaneous)

35. Hydrogen transport via diffusion (extracellular to periplasm) (H2tex)
   H2 [extracellular space] ⇌ H2 [periplasm]
   Genes: WP_026474698.1 or WP_026475659.1

36. Proton transport via diffusion (extracellular to periplasm) (Htex)
   H+ [extracellular space] ⇌ H+ [periplasm]
   Genes: WP_026474698.1 or WP_026475659.1

37. Hypoxanthine transport via diffusion (extracellular to periplasm) (HYXNtex)
   Hypoxanthine [extracellular space] ⇌ Hypoxanthine [periplasm]
   Genes: WP_026474698.1 or WP_026475659.1

38. L-idonate transport via diffusion (extracellular to periplasm) (IDONtex)
   L-Idonate [extracellular space] ⇌ L-Idonate [periplasm]

39. Inositol transport via diffusion (extracellular to periplasm) (INSTtex)
   Myo-Inositol [extracellular space] ⇌ Myo-Inositol [periplasm]

40. Potassium transport via diffusion (extracellular to periplasm) (Ktex)
   Potassium [extracellular space] ⇌ Potassium [periplasm]
   Genes: WP_026474698.1 or WP_026475659.1

41. L-alanyl-L-glutamate transport via diffusion (extracellular to periplasm) (LALALGLUtex)
   L-alanine-L-glutamate [extracellular space] ⇌ L-alanine-L-glutamate [periplasm]

42. Lactose transport via diffusion (extracellular to periplasm) (LCTStex)
   Lactose [extracellular space] ⇌ Lactose [periplasm]

43. L-leucine transport via diffusion (extracellular to periplasm) (LEUtex)
   L-Leucine [extracellular space] ⇌ L-Leucine [periplasm]
   Genes: WP_026474698.1 or WP_026475659.1

44. Melibiose transport via diffusion (extracellular to periplasm) (MELIBtex)
   Melibiose [extracellular space] ⇌ Melibiose [periplasm]

45. Methanol transport via diffusion (extracellular to periplasm) (MEOHtex)
   Methanol [extracellular space] ⇌ Methanol [periplasm]
   Genes: WP_026474698.1 or WP_026475659.1

46. Magnesium (Mg+2) transport via diffusion (extracellular to periplasm) (MG2tex)
   Magnesium [extracellular space] ⇌ Magnesium [periplasm]
   Genes: WP_026474698.1 or WP_026475659.1

47. Manganese (Mn+2) transport via diffusion (extracellular to periplasm) (MNtex)
   Mn2+ [extracellular space] ⇌ Mn2+ [periplasm]
   Genes: WP_026474698.1 or WP_026475659.1

48. Sodium transport via diffusion (extracellular to periplasm) (NAtex)
   Sodium [extracellular space] ⇌ Sodium [periplasm]
   Genes: WP_026474698.1 or WP_026475659.1

49. Ammonia transport via diffusion (extracellular to periplasm) (NH4tex)
   Ammonium [extracellular space] ⇌ Ammonium [periplasm]
   Genes: WP_026474698.1 or WP_026475659.1 (can also be spontaneous)

50. Nickel transport via diffusion (extracellular to periplasm) (NI2tex)
   Nickel [extracellular space] ⇌ Nickel [periplasm]
   Genes: WP_026474698.1 or WP_026475659.1

51. Nitrite transport via diffusion (extracellular to periplasm) (NO2tex)
   Nitrite [extracellular space] ⇌ Nitrite [periplasm]
   Genes: WP_026474698.1 or WP_026475659.1

52. Nitrate transport via diffusion (extracellular to periplasm) (NO3tex)
   Nitrate [extracellular space] ⇌ Nitrate [periplasm]
   Genes: WP_026474698.1 or WP_026475659.1

53. Octanoate transport via diffusion (extracellular to periplasm) (OCTAtex)
   Octanoate (n-C8:0) [extracellular space] ⇌ Octanoate (n-C8:0) [periplasm]

54. Phosphate transport via diffusion (extracellular to periplasm) (PItex)
   Phosphate [extracellular space] ⇌ Phosphate [periplasm]
   Genes: WP_026474698.1 or WP_026475659.1

55. Propionate transport via diffusion (PPAtex)
   Propionate (n-C3:0) [extracellular space] ⇌ Propionate (n-C3:0) [periplasm]
   Genes: WP_026474698.1 or WP_026475659.1

56. L-Prolinylglycine transport via diffusion (extracellular to periplasm) (PROGLYtex)
   L-Prolinylglycine [extracellular space] ⇌ L-Prolinylglycine [periplasm]

57. Pyruvate transport via diffusion (extracellular to periplasm) (PYRtex)
   Pyruvate [extracellular space] ⇌ Pyruvate [periplasm]
   Genes: WP_026474698.1 or WP_026475659.1

58. Raffinose transport transport via diffusion extracellular to periplasm (RAFFtex)
   Raffinose [extracellular space] ⇌ Raffinose [periplasm]
   Genes: WP_026475540.1

59. Sulfate transport via diffusion (extracellular to periplasm) (SO4tex)
   Sulfate [extracellular space] ⇌ Sulfate [periplasm]
   Genes: WP_026474698.1 or WP_026475659.1

60. D-tartrate transport via diffusion (extracellular to periplasm) (TARTRDtex)
   D-tartrate [extracellular space] ⇌ D-tartrate [periplasm]

61. L-valine transport via diffusion (extracellular to periplasm) (VALtex)
   L-Valine [extracellular space] ⇌ L-Valine [periplasm]
   Genes: WP_026474698.1 or WP_026475659.1

62. D-xylose transport via diffusion (extracellular to periplasm) (XYLtex)
   D-Xylose [extracellular space] ⇌ D-Xylose [periplasm]

63. L-xylulose transport via diffusion (extracellular to periplasm) (XYLUtex)
   L-Xylulose [extracellular space] ⇌ L-Xylulose [periplasm]

64. Zinc (Zn+2) transport via diffusion (extracellular to periplasm) (Zn2tex)
   Zinc [extracellular space] ⇌ Zinc [periplasm]
   Genes: WP_026474698.1 or WP_026475659.1

Genes: WP_026475540.1, WP_026474698.1, WP_026475659.1, WP_026474746.1